L-phenylalanine biosynthesis in Dialister invisus DSM 15470

Class: Amino-acid biosynthesis. Proteins placed by automatic annotation (unreviewed entries).

Sub-pathway: phenylpyruvate from prephenate
Step 1 of 1: prephenate dehydratase (EC 4.2.1.51). Genes: GCWU000321_01594 (C9LPW4)
  prephenate + H(+) = 3-phenylpyruvate + CO2 + H2O [RHEA:21648]
